A KEGG organism pathway
Organism: Streptomyces phaeolivaceus (Prokaryotes > Bacteria > Actinomycetota > Streptomyces)
Genes are placed on KEGG's reference pathway by orthology. The organism may not use every step.

[Reaction sequence 1]
(1) L-Aspartate => 4-Phospho-L-aspartate. ATP + L-Aspartate <=> ADP + 4-Phospho-L-aspartate (R00480, EC 2.7.2.4). Catalysed by aspartate kinase: F9278_26820.
(2) 4-Phospho-L-aspartate => L-Aspartate 4-semialdehyde. L-Aspartate 4-semialdehyde + Orthophosphate + NADP+ <=> 4-Phospho-L-aspartate + NADPH + H+ (R02291, EC 1.2.1.11). Catalysed by aspartate-semialdehyde dehydrogenase: F9278_14440, F9278_26825.
(3) L-Aspartate 4-semialdehyde => (2S,4S)-4-Hydroxy-2,3,4,5-tetrahydrodipicolinate. L-Aspartate 4-semialdehyde + Pyruvate <=> (2S,4S)-4-Hydroxy-2,3,4,5-tetrahydrodipicolinate + H2O (R10147, EC 4.3.3.7). Catalysed by 4-hydroxy-tetrahydrodipicolinate synthase: F9278_09510, dapA (F9278_09630), F9278_13730, dapA (F9278_36000), F9278_41810.
(4) (2S,4S)-4-Hydroxy-2,3,4,5-tetrahydrodipicolinate => 2,3,4,5-Tetrahydrodipicolinate. 2,3,4,5-Tetrahydrodipicolinate + NAD+ + H2O <=> (2S,4S)-4-Hydroxy-2,3,4,5-tetrahydrodipicolinate + NADH + H+ (R04198, EC 1.17.1.8). Catalysed by 4-hydroxy-tetrahydrodipicolinate reductase: F9278_35980, F9278_45190. Alternatively: 2,3,4,5-Tetrahydrodipicolinate + NADP+ + H2O <=> (2S,4S)-4-Hydroxy-2,3,4,5-tetrahydrodipicolinate + NADPH + H+ (R04199, EC 1.17.1.8). Catalysed by 4-hydroxy-tetrahydrodipicolinate reductase: F9278_35980, F9278_45190.
(5) 2,3,4,5-Tetrahydrodipicolinate => N-Succinyl-2-L-amino-6-oxoheptanedioate. Succinyl-CoA + 2,3,4,5-Tetrahydrodipicolinate + H2O <=> CoA + N-Succinyl-2-L-amino-6-oxoheptanedioate (R04365, EC 2.3.1.117). Catalysed by 2,3,4,5-tetrahydropyridine-2,6-dicarboxylate N-succinyltransferase: dapD (F9278_09650).
(6) N-Succinyl-2-L-amino-6-oxoheptanedioate <=> N-Succinyl-LL-2,6-diaminoheptanedioate. N-Succinyl-LL-2,6-diaminoheptanedioate + 2-Oxoglutarate <=> N-Succinyl-2-L-amino-6-oxoheptanedioate + L-Glutamate (R04475, EC 2.6.1.17). Catalysed by acetylornithine/N-succinyldiaminopimelate aminotransferase: F9278_07400; N-succinyldiaminopimelate aminotransferase: F9278_26505.
(7) N-Succinyl-LL-2,6-diaminoheptanedioate => LL-2,6-Diaminoheptanedioate. N-Succinyl-LL-2,6-diaminoheptanedioate + H2O <=> Succinate + LL-2,6-Diaminoheptanedioate (R02734, EC 3.5.1.18). Catalysed by succinyl-diaminopimelate desuccinylase: F9278_32775, F9278_35590.
(8) LL-2,6-Diaminoheptanedioate <=> meso-2,6-Diaminoheptanedioate (R02735, EC 5.1.1.7). Catalysed by diaminopimelate epimerase: dapF (F9278_22600), F9278_36585.
(9) meso-2,6-Diaminoheptanedioate => L-Lysine. meso-2,6-Diaminoheptanedioate <=> L-Lysine + CO2 (R00451, EC 4.1.1.20). Catalysed by diaminopimelate decarboxylase: F9278_01695, F9278_02375, F9278_18835, lysA (F9278_33790), F9278_41875.

[Further reactions]
N6-(L-1,3-Dicarboxypropyl)-L-lysine <=> L-Lysine. N6-(L-1,3-Dicarboxypropyl)-L-lysine + NAD+ + H2O <=> L-Lysine + 2-Oxoglutarate + NADH + H+ (R00715, EC 1.5.1.7). Catalysed by saccharopine dehydrogenase (NAD+, L-lysine forming): F9278_40085.
meso-2,6-Diaminoheptanedioate => UDP-N-acetylmuramoyl-L-alanyl-gamma-D-glutamyl-meso-2,6-diaminopimelate. ATP + UDP-N-acetylmuramoyl-L-alanyl-D-glutamate + meso-2,6-Diaminoheptanedioate <=> ADP + Orthophosphate + UDP-N-acetylmuramoyl-L-alanyl-gamma-D-glutamyl-meso-2,6-diaminopimelate (R02788, EC 6.3.2.13). Catalysed by UDP-N-acetylmuramoyl-L-alanyl-D-glutamate--2,6-diaminopimelate ligase: F9278_10750.
UDP-N-acetylmuramoyl-L-alanyl-gamma-D-glutamyl-meso-2,6-diaminopimelate => UDP-N-acetylmuramoyl-L-alanyl-D-glutamyl-6-carboxy-L-lysyl-D-alanyl-D-alanine. ATP + UDP-N-acetylmuramoyl-L-alanyl-gamma-D-glutamyl-meso-2,6-diaminopimelate + D-Alanyl-D-alanine <=> ADP + Orthophosphate + UDP-N-acetylmuramoyl-L-alanyl-D-glutamyl-6-carboxy-L-lysyl-D-alanyl-D-alanine (R04617, EC 6.3.2.10). Catalysed by UDP-N-acetylmuramoyl-tripeptide--D-alanyl-D-alanine ligase: murF (F9278_10745).
L-Homoserine <=> L-Aspartate 4-semialdehyde. L-Homoserine + NAD+ <=> L-Aspartate 4-semialdehyde + NADH + H+ (R01773, EC 1.1.1.3). Catalysed by homoserine dehydrogenase: F9278_33795.
L-Homoserine <=> L-Aspartate 4-semialdehyde. L-Homoserine + NADP+ <=> L-Aspartate 4-semialdehyde + NADPH + H+ (R01775, EC 1.1.1.3). Catalysed by homoserine dehydrogenase: F9278_33795.

Name of this pathway: Lysine biosynthesis - Streptomyces phaeolivaceus
KEGG pathway sphv00300
Class: Metabolism > Amino acid metabolism

[Modules complete in this genome]
Lysine biosynthesis, succinyl-DAP pathway, aspartate => lysine (M00016)
